PHAs Metabolism in Lentzea kentuckyensis NRRL B 24416
Subsystem of EMBL GEMs Lentzea kentuckyensis NRRL B 24416, a genome-scale metabolic model of Lentzea kentuckyensis NRRL B 24416. It holds 6 reactions and 1 gene.
The model file names no subsystems; reactions are grouped by the subsystem or pathway that their identifiers have in BiGG, VMH, KEGG or MetaCyc, so a group may be only a fragment of its pathway.

- (R)-3-Hydroxydodecanoyl-[acyl-carrier protein] + CoA <=> Acyl carrier protein + (R)-3-Hydroxydodecanoyl-CoA in the cytosol. 3 Hydroxyacyl ACPCoA Transacylase, no gene assigned.
- (R)-3-Hydroxytetradecanoyl-[acyl-carrier protein] + CoA <=> Acyl carrier protein + (R)-3-hydroxytetradecanoyl-coa in the cytosol. 3 Hydroxyacyl ACPCoA Transacylase, no gene assigned.
- (R)-3-Hydroxyoctanoyl-[acyl-carrier protein] + CoA <=> Acyl carrier protein + (R)-Hydroxyoctanoyl-CoA in the cytosol. 3 Hydroxyacyl ACPCoA Transacylase, no gene assigned.
- 3-Oxooctanoyl-CoA + H+ + NADPH <=> NADP+ + (R)-Hydroxyoctanoyl-CoA in the cytosol. 3R  3 Hydroxyacyl CoANADP oxidoreductase (EC 1.1.1.36), encoded by WP_086662315.1.
- 3-Oxotetradecanoyl-CoA + H+ + NADPH <=> NADP+ + (R)-3-hydroxytetradecanoyl-coa in the cytosol. 3R  3 Hydroxyacyl CoANADP oxidoreductase (EC 1.1.1.36), encoded by WP_086662315.1.
- 3-Oxododecanoyl-CoA + H+ + NADPH <=> NADP+ + (R)-3-Hydroxydodecanoyl-CoA in the cytosol. R  Hydroxyacyl CoANADP oxidoreductase, encoded by WP_086662315.1.